Dimethylallyl diphosphate biosynthesis in Parablautia intestinalis

Class: Isoprenoid biosynthesis. Proteins placed by automatic annotation (unreviewed entries).

Sub-pathway: dimethylallyl diphosphate from (2E)-4-hydroxy-3-methylbutenyl diphosphate
Step 1 of 1: 4-hydroxy-3-methylbut-2-enyl diphosphate reductase (EC 1.17.7.4). Genes: ispH (D7V94_12945, A0A3A9ATZ8)
  dimethylallyl diphosphate + 2 oxidized [2Fe-2S]-[ferredoxin] + H2O = (2E)-4-hydroxy-3-methylbut-2-enyl diphosphate + 2 reduced [2Fe-2S]-[ferredoxin] + 2 H(+) [RHEA:24825]
  isopentenyl diphosphate + 2 oxidized [2Fe-2S]-[ferredoxin] + H2O = (2E)-4-hydroxy-3-methylbut-2-enyl diphosphate + 2 reduced [2Fe-2S]-[ferredoxin] + 2 H(+) [RHEA:24488]
